AGORA2 Lactobacillus paraplantarum D2 1: Nucleotide salvage pathway
Organism: Lactobacillus paraplantarum D2 1
4 reactions and 6 genes.
Reactions are grouped by the subsystem they have in other AGORA2 strains.

1. Adenine Phosphoribosyltransferase (ADPT), EC 2.4.2.7, 2.4.2.8
   Adenine + 5-Phospho-alpha-D-ribose 1-diphosphate → AMP + Diphosphate  (cytoplasm)
   Genes: LPPLD21_RS06015 or LPPLD21_RS14690

2. Guanine Phosphoribosyltransferase (GUAPRT), EC 2.4.2.22, 2.4.2.7, 2.4.2.8
   Guanine + 5-Phospho-alpha-D-ribose 1-diphosphate → GMP + Diphosphate  (cytoplasm)
   Genes: LPPLD21_RS14525

3. Hypoxanthine Phosphoribosyltransferase (Hypoxanthine) (HXPRT), EC 2.4.2.8
   Hypoxanthine + 5-Phospho-alpha-D-ribose 1-diphosphate → IMP + Diphosphate  (cytoplasm)
   Genes: LPPLD21_RS14525

4. uracil phosphoribosyltransferase (UPPRT), EC 2.4.2.9
   5-Phospho-alpha-D-ribose 1-diphosphate + uracil → Diphosphate + UMP  (cytoplasm)
   Genes: (LPPLD21_RS09835 or LPPLD21_RS01485) and (LPPLD21_RS09835 or LPPLD21_RS13100 or LPPLD21_RS01485)

Genes: LPPLD21_RS06015, LPPLD21_RS14690, LPPLD21_RS14525, LPPLD21_RS09835, LPPLD21_RS01485, LPPLD21_RS13100